# Pyruvate metabolism - Pieris napi (green-veined white)
KEGG pathway pnap00620
Organism: Pieris napi (green-veined white) (Eukaryotes > Animals > Insects > Lepidoptera)
Derived from the reference map by orthology, which does not show that the pathway is active here.
Class: Metabolism > Carbohydrate metabolism

Pyruvate oxidation, pyruvate => acetyl-CoA (module M00307, complete in this genome):
1) Pyruvate + Thiamin diphosphate => 2-(alpha-Hydroxyethyl)thiamine diphosphate. Pyruvate + Thiamin diphosphate <=> 2-(alpha-Hydroxyethyl)thiamine diphosphate + CO2 (R00014, EC 1.2.4.1). Catalysed by pyruvate dehydrogenase E1 component subunit alpha: L(b002) (125051939); pyruvate dehydrogenase E1 component subunit beta: Pdhb (125057937).
2) 2-(alpha-Hydroxyethyl)thiamine diphosphate + Enzyme N6-(lipoyl)lysine <=> [Dihydrolipoyllysine-residue acetyltransferase] S-acetyldihydrolipoyllysine + Thiamin diphosphate (R03270, EC 1.2.4.1). Catalysed by pyruvate dehydrogenase E1 component subunit alpha: L(b002); pyruvate dehydrogenase E1 component subunit beta: Pdhb.
3) [Dihydrolipoyllysine-residue acetyltransferase] S-acetyldihydrolipoyllysine <=> Acetyl-CoA + Enzyme N6-(dihydrolipoyl)lysine. Acetyl-CoA + Enzyme N6-(dihydrolipoyl)lysine <=> CoA + [Dihydrolipoyllysine-residue acetyltransferase] S-acetyldihydrolipoyllysine (R02569, EC 2.3.1.12). Catalysed by pyruvate dehydrogenase E2 component (dihydrolipoyllysine-residue acetyltransferase): muc (125063129).
- Alternative to steps 1-3: Pyruvate => Acetyl-CoA. Pyruvate + CoA + NAD+ <=> Acetyl-CoA + CO2 + NADH + H+ (R00209, EC 1.2.1.104). Catalysed by pyruvate dehydrogenase E1 component subunit alpha: L(b002); pyruvate dehydrogenase E1 component subunit beta: Pdhb; dihydrolipoyl dehydrogenase: DLDH (125051057); pyruvate dehydrogenase E2 component (dihydrolipoyllysine-residue acetyltransferase): muc.
4) Enzyme N6-(dihydrolipoyl)lysine <=> Enzyme N6-(lipoyl)lysine. Enzyme N6-(dihydrolipoyl)lysine + NAD+ <=> Enzyme N6-(lipoyl)lysine + NADH + H+ (R07618, EC 1.8.1.4). Catalysed by dihydrolipoyl dehydrogenase: DLDH.

Further reactions:
- (S)-Malate <=> Pyruvate + CO2. (S)-Malate + NADP+ <=> Pyruvate + CO2 + NADPH + H+ (R00216, EC 1.1.1.40). Catalysed by malate dehydrogenase (oxaloacetate-decarboxylating)(NADP+): Men-b (125060340), 125060545, 125049951.
- Oxaloacetate <=> (S)-Malate. (S)-Malate + NAD+ <=> Oxaloacetate + NADH + H+ (R00342, EC 1.1.1.37). Catalysed by malate dehydrogenase: Mdh1 (125055018); malate dehydrogenase: Mdh2 (125057814), 125053888, 125063612.
- Phosphoenolpyruvate => Pyruvate. ATP + Pyruvate <=> ADP + Phosphoenolpyruvate (R00200, EC 2.7.1.40). Catalysed by pyruvate kinase: 125053201, 125048494.
- Acetyl phosphate => Acetate. Acetyl phosphate + H2O <=> Acetate + Orthophosphate (R00317, EC 3.6.1.7). Catalysed by acylphosphatase: 125052453, 125048955, 125051076.
- Acetate <=> Acetyl adenylate. ATP + Acetate <=> Diphosphate + Acetyl adenylate (R00316, EC 6.2.1.1). Catalysed by acetyl-CoA synthetase: AcCoAS (125062446).
- Acetyl adenylate <=> Acetyl-CoA. Acetyl adenylate + CoA <=> AMP + Acetyl-CoA (R00236, EC 6.2.1.1). Catalysed by acetyl-CoA synthetase: AcCoAS.
- Acetyl-CoA => Acetoacetyl-CoA. 2 Acetyl-CoA <=> CoA + Acetoacetyl-CoA (R00238, EC 2.3.1.9). Catalysed by acetyl-CoA C-acetyltransferase: 125053751, Acat1 (125058959).
- Pyruvate => Oxaloacetate. ATP + Pyruvate + HCO3- <=> ADP + Orthophosphate + Oxaloacetate (R00344, EC 6.4.1.1). Catalysed by pyruvate carboxylase: PCB (125051635).
- Acetyl-CoA => Malonyl-CoA. ATP + Acetyl-CoA + HCO3- <=> ADP + Orthophosphate + Malonyl-CoA (R00742, EC 6.4.1.2). Catalysed by acetyl-CoA carboxylase / biotin carboxylase 1: ACC (125055219).
- Phosphoenolpyruvate => Pyruvate. Nucleoside triphosphate + Pyruvate <=> NDP + Phosphoenolpyruvate (R02320, EC 2.7.1.40). Catalysed by pyruvate kinase: 125053201, 125048494.
- Oxaloacetate <=> Phosphoenolpyruvate. GTP + Oxaloacetate <=> GDP + Phosphoenolpyruvate + CO2 (R00431, EC 4.1.1.32). Catalysed by phosphoenolpyruvate carboxykinase (GTP): 125050561.
- Oxaloacetate <=> Phosphoenolpyruvate. ITP + Oxaloacetate <=> IDP + Phosphoenolpyruvate + CO2 (R00726, EC 4.1.1.32). Catalysed by phosphoenolpyruvate carboxykinase (GTP): 125050561.
- (S)-Malate <=> Fumarate. (S)-Malate <=> Fumarate + H2O (R01082, EC 4.2.1.2). Catalysed by fumarate hydratase, class II: 125060507.
- (S)-Lactate <=> Pyruvate. (S)-Lactate + NAD+ <=> Pyruvate + NADH + H+ (R00703, EC 1.1.1.27). Catalysed by L-lactate dehydrogenase: Ldh (125062438).
- Ethanol <=> Acetaldehyde. Ethanol + NADP+ <=> Acetaldehyde + NADPH + H+ (R00746, EC 1.1.1.2). Catalysed by alcohol dehydrogenase (NADP+): 125052377, 125052391.
- Acetaldehyde <=> Acetate. Acetaldehyde + NAD+ + H2O <=> Acetate + NADH + H+ (R00710, EC 1.2.1.3). Catalysed by aldehyde dehydrogenase (NAD+): 125055455, 125055482, 125055484, 125050089, 125050090; aldehyde dehydrogenase family 7 member A1: Aldh7A1 (125054353).
- Ethanol <=> Acetaldehyde. Ethanol + NAD+ <=> Acetaldehyde + NADH + H+ (R00754, EC 1.1.1.1). Catalysed by S-(hydroxymethyl)glutathione dehydrogenase / alcohol dehydrogenase: Fdh (125057151).
- (R)-S-Lactoylglutathione => (R)-Lactate. (R)-S-Lactoylglutathione + H2O <=> Glutathione + (R)-Lactate (R01736, EC 3.1.2.6). Catalysed by hydroxyacylglutathione hydrolase: tzn (125049556).
- (R)-Lactaldehyde <=> Methylglyoxal. (R)-Lactaldehyde + NAD+ <=> Methylglyoxal + NADH + H+ (R02527, EC 1.1.1.79). Catalysed by glyoxylate/hydroxypyruvate reductase: 125060983.
- (R)-S-Lactoylglutathione <=> Methylglyoxal. (R)-S-Lactoylglutathione <=> Glutathione + Methylglyoxal (R02530, EC 4.4.1.5). Catalysed by lactoylglutathione lyase: Glo1 (125052322).

Modules complete in this genome:
- Pyruvate oxidation, pyruvate => acetyl-CoA (M00307)
